Galactose metabolism in Tortispora caseinolytica NRRL Y-17796

Class: Carbohydrate metabolism. Proteins placed by automatic annotation (unreviewed entries).

Member: UDP-glucose--hexose-1-phosphate uridylyltransferase (EC 2.7.7.12). Genes: CANCADRAFT_3043 (A0A1E4THW3)
  alpha-D-galactose 1-phosphate + UDP-alpha-D-glucose = alpha-D-glucose 1-phosphate + UDP-alpha-D-galactose [RHEA:13989]
Member: UDP-glucose 4-epimerase (EC 5.1.3.2). Genes: CANCADRAFT_147300 (A0A1E4TIH2)
  UDP-alpha-D-glucose = UDP-alpha-D-galactose [RHEA:22168]
